One subsystem of Aeromonas_bestiarum_S23_bc23_testmultiplegenomes (TheMEMOLab/SalmonMicrobialGenomeAtlas_SMGA), a genome-scale metabolic model of Aeromonas bestiarum: 8 reactions and 11 genes.
The model file names no subsystems; reactions are grouped by the subsystem or pathway that their identifiers have in BiGG, VMH, KEGG or MetaCyc, so a group may be only a fragment of its pathway.

1. hydrogen peroxide hydrogen peroxide oxidoreductase, EC 1.11.1.21, 1.11.1.6
   2 H2O + O2 => 2 Hydrogen peroxide  (cytosol)
   Genes: Aeromonas_bestiarum_S23_bc23__testmultiplegenomes.RAST.CDS.4003

2. 4 hydroxy 2 oxoglutarate glyoxylate lyase pyruvate forming, EC 4.1.3.16, 4.1.3.42
   4 Hydroxy 2 oxoglutarate <=> Pyruvate + Glyoxylate  (cytosol)
   Genes: Aeromonas_bestiarum_S23_bc23__testmultiplegenomes.RAST.CDS.3470 and Aeromonas_bestiarum_S23_bc23__testmultiplegenomes.RAST.CDS.3470

3. isocitrate glyoxylate lyase succinate forming, EC 4.1.3.1
   Isocitrate => Succinate + Glyoxylate  (cytosol)
   Genes: Aeromonas_bestiarum_S23_bc23__testmultiplegenomes.RAST.CDS.711

4. 10 Formyltetrahydrofolate amidohydrolase, EC 3.5.1.10
   H2O + 10-Formyltetrahydrofolate => H+ + Formate + 5,6,7,8-Tetrahydrofolate  (cytosol)
   Genes: Aeromonas_bestiarum_S23_bc23__testmultiplegenomes.RAST.CDS.2354

5. Formate NAD plus oxidoreductase, EC 1.17.1.9, 1.2.1.2
   Nicotinamide adenine dinucleotide + Formate => CO2 + Nicotinamide adenine dinucleotide - reduced  (cytosol)
   Genes: Aeromonas_bestiarum_S23_bc23__testmultiplegenomes.RAST.CDS.466 or Aeromonas_bestiarum_S23_bc23__testmultiplegenomes.RAST.CDS.2337

6. 2 Phosphoglycolate phosphohydrolase, EC 3.1.3.18
   H2O + 2-Phosphoglycolate => Phosphate + Glycolate  (cytosol)
   Genes: Aeromonas_bestiarum_S23_bc23__testmultiplegenomes.RAST.CDS.344 or Aeromonas_bestiarum_S23_bc23__testmultiplegenomes.RAST.CDS.1332 or Aeromonas_bestiarum_S23_bc23__testmultiplegenomes.RAST.CDS.1332 or Aeromonas_bestiarum_S23_bc23__testmultiplegenomes.RAST.CDS.1431

7. 3 Hydroxybutanoyl CoA NADP plus oxidoreductase, EC 1.1.1.36
   Nicotinamide adenine dinucleotide phosphate + 3hbcoa_R <=> H+ + Nicotinamide adenine dinucleotide phosphate - reduced + Acetoacetyl-CoA  (cytosol)
   Genes: Aeromonas_bestiarum_S23_bc23__testmultiplegenomes.RAST.CDS.1183

8. 3R 3 Hydroxybutanoyl CoA hydro lyase, EC 4.2.1.55
   3hbcoa_R <=> H2O + Crotonoyl-CoA  (cytosol)
   Genes: Aeromonas_bestiarum_S23_bc23__testmultiplegenomes.RAST.CDS.1249

Genes: Aeromonas_bestiarum_S23_bc23__testmultiplegenomes.RAST.CDS.4003, Aeromonas_bestiarum_S23_bc23__testmultiplegenomes.RAST.CDS.3470, Aeromonas_bestiarum_S23_bc23__testmultiplegenomes.RAST.CDS.711, Aeromonas_bestiarum_S23_bc23__testmultiplegenomes.RAST.CDS.466, Aeromonas_bestiarum_S23_bc23__testmultiplegenomes.RAST.CDS.2337, Aeromonas_bestiarum_S23_bc23__testmultiplegenomes.RAST.CDS.2354, Aeromonas_bestiarum_S23_bc23__testmultiplegenomes.RAST.CDS.344, Aeromonas_bestiarum_S23_bc23__testmultiplegenomes.RAST.CDS.1332, Aeromonas_bestiarum_S23_bc23__testmultiplegenomes.RAST.CDS.1431, Aeromonas_bestiarum_S23_bc23__testmultiplegenomes.RAST.CDS.1183, Aeromonas_bestiarum_S23_bc23__testmultiplegenomes.RAST.CDS.1249

Subsystem: Glyoxylate and dicarboxylate metabolism